NAD(+) biosynthesis in Kaistella chaponensis

Class: Cofactor biosynthesis. Proteins placed by automatic annotation (unreviewed entries).

Sub-pathway: iminoaspartate from L-aspartate (oxidase route)
Step 1 of 1: L-aspartate oxidase (EC 1.4.3.16). Genes: SAMN05421789_10845 (A0A1N7MBE0)
  L-aspartate + O2 = iminosuccinate + H2O2 [RHEA:25876]

Sub-pathway: nicotinate D-ribonucleotide from nicotinate
Step 1 of 1: nicotinate phosphoribosyltransferase (EC 6.3.4.21). Genes: pncB (SAMN05421789_10284, A0A1N7JI18)
  5-phospho-alpha-D-ribose 1-diphosphate + nicotinate + ATP + H2O = nicotinate beta-D-ribonucleotide + ADP + phosphate + diphosphate [RHEA:36163]

Sub-pathway: quinolinate from iminoaspartate
Step 1 of 1: quinolinate synthase (EC 2.5.1.72). Genes: nadA (SAMN05421789_101130, A0A1N7J5F8)
  iminosuccinate + dihydroxyacetone phosphate = quinolinate + phosphate + 2 H2O + H(+) [RHEA:25888]

Sub-pathway: nicotinate D-ribonucleotide from quinolinate
Step 1 of 1: nicotinate-nucleotide diphosphorylase (carboxylating) (EC 2.4.2.19). Genes: SAMN05421789_10841 (A0A1N7MBD2)
  nicotinate beta-D-ribonucleotide + CO2 + diphosphate = quinolinate + 5-phospho-alpha-D-ribose 1-diphosphate + 2 H(+) [RHEA:12733]

Sub-pathway: deamido-NAD(+) from nicotinate D-ribonucleotide
Step 1 of 1: nicotinate-nucleotide adenylyltransferase (EC 2.7.7.18). Genes: nadD (SAMN05421789_1023, A0A1N7JG86)
  nicotinate beta-D-ribonucleotide + ATP + H(+) = deamido-NAD(+) + diphosphate [RHEA:22860]

Sub-pathway: NAD(+) from deamido-NAD(+) (ammonia route)
Step 1 of 1: NAD(+) synthase (EC 6.3.1.5). Genes: SAMN05421789_11522 (A0A1N7NJP5)
  deamido-NAD(+) + NH4(+) + ATP = AMP + diphosphate + NAD(+) + H(+) [RHEA:21188]
